One subsystem of EMBL GEMs Thermoanaerobacter wiegelii Rt8 B1, a genome-scale metabolic model of Thermoanaerobacter wiegelii Rt8 B1: 6 reactions and 7 genes.
The model file names no subsystems; reactions are grouped by the subsystem or pathway that their identifiers have in BiGG, VMH, KEGG or MetaCyc, so a group may be only a fragment of its pathway.

reaction | equation | compartment | EC | gene rule | PMID
Alanine racemase | L-Alanine <-> D-Alanine | cytosol | 5.1.1.1 | WP_014063370.1 | -
L-alanine transaminase | 2-Oxoglutarate + L-Alanine <-> L-Glutamate + Pyruvate | cytosol | 2.6.1.2 | WP_014062113.1 | -
Aspartate transaminase | 2-Oxoglutarate + L-Aspartate <-> L-Glutamate + Oxaloacetate | cytosol | 2.6.1.1 | WP_014062870.1 | -
E L-alanine-alpha-keto acid aminotransferase | L-Alanine + Oxaloacetate <-> L-Aspartate + Pyruvate | cytosol | 2.6.1.12 | WP_014063715.1 | -
Asparagine synthase (glutamine-hydrolysing) | L-Aspartate + ATP + L-Glutamine + H2O -> AMP + L-Asparagine + L-Glutamate + H+ + Diphosphate | cytosol | 6.3.5.4 | WP_014062377.1 or WP_014062673.1 | -
L-asparaginase | L-Asparagine + H2O -> L-Aspartate + Ammonium | cytosol | 3.5.1.38 | WP_014062695.1 | -

Genes: WP_014063370.1, WP_014062113.1, WP_014062695.1, WP_014062377.1, WP_014062673.1, WP_014062870.1, WP_014063715.1

Subsystem: Alanine and Aspartate Metabolism